One carbon pool by folate in Thermoanaerobacterium saccharolyticum (strain DSM 8691 / JW/SL-YS485)
Subsystem of Path2Models BMID000000142116, a genome-scale metabolic model of Thermoanaerobacterium saccharolyticum (strain DSM 8691 / JW/SL-YS485). It holds 16 reactions and 10 genes.
The model assigns no subsystems; reactions are grouped by the KEGG pathway of their KEGG reaction, so a group may be only a fragment of its pathway. Arrows are two-way because the pipeline did not curate directions.

- (6R)-5,10-methylenetetrahydrofolate + H2O + glycine <-> L-serine + (6S)-5,6,7,8-tetrahydrofolate in the intracellular. 5,10-Methylenetetrahydrofolate:glycine hydroxymethyltransferase (EC 2.1.2.1), encoded by Tsac_1185 or Tsac_2342. KEGG R00945.
- H(+) + N(2)-formyl-N(1)-(5-phospho-D-ribosyl)glycinamide(2-) + (6S)-5,6,7,8-tetrahydrofolate <-> 10-formyltetrahydrofolate(2-) + N(1)-(5-phospho-D-ribosyl)glycinamide(1-) in the intracellular. 10-Formyltetrahydrofolate:5'-phosphoribosylglycinamide formyltransferase (EC 2.1.2.2), encoded by Tsac_2579 or Tsac_0941 or Tsac_2578. KEGG R04325.
- 10-formyltetrahydrofolate(2-) + 5-amino-1-(5-phospho-D-ribosyl)imidazole-4-carboxamide(2-) <-> 5-formamido-1-(5-phospho-D-ribosyl)imidazole-4-carboxamide(2-) + (6S)-5,6,7,8-tetrahydrofolate in the intracellular. 10-Formyltetrahydrofolate:5'-phosphoribosyl-5-amino-4-imidazolecarboxamide formyltransferase (EC 2.1.2.3), encoded by Tsac_2578 or Tsac_0941 or Tsac_2579. KEGG R04560.
- NH4(+) + dihydrolipoylprotein + (6R)-5,10-methylenetetrahydrofolate <-> (6S)-5,6,7,8-tetrahydrofolate + S(8)-aminomethyldihydrolipoylprotein in the intracellular. S-aminomethyldihydrolipoylprotein:(6S)-tetrahydrofolate aminomethyltransferase (ammonia-forming) (EC 2.1.2.10), encoded by Tsac_2342 or Tsac_1185. KEGG R04125.
- L-methionine zwitterion + (6S)-5,6,7,8-tetrahydrofolate <-> homocysteine zwitterion + 5-methyltetrahydrofolate(2-) in the intracellular. 5-Methyltetrahydrofolate:L-homocysteine S-methyltransferase (EC 2.1.1.13, 2.1.1.14), encoded by Tsac_1397 or Tsac_2377. KEGG R00946.
- L-glutamate + 5-formimidoyltetrahydrofolate(2-) <-> N-formimidoyl-L-glutamate(1-) + (6S)-5,6,7,8-tetrahydrofolate in the intracellular. 5-Formiminotetrahydrofolate:L-glutamate N-formiminotransferase (EC 2.1.2.5, 4.3.1.4), encoded by Tsac_0044. KEGG R02287.
- H2O + N(1)-(5-phospho-D-ribosyl)glycinamide(1-) + (6R)-5,10-methenyltetrahydrofolate <-> 2 H(+) + N(2)-formyl-N(1)-(5-phospho-D-ribosyl)glycinamide(2-) + (6S)-5,6,7,8-tetrahydrofolate in the intracellular. R04326 (EC 2.1.2.2), encoded by Tsac_2579. KEGG R04326.
- H(+) + N-formyl-L-glutamate(2-) + (6S)-5,6,7,8-tetrahydrofolate <-> L-glutamate + 5-Formyltetrahydrofolate in the intracellular. 5-Formyltetrahydrofolate:L-glutamate N-formiminotransferase (EC 2.1.2.5), encoded by Tsac_0044. KEGG R03189.
- H2O + (6R)-5,10-methenyltetrahydrofolate <-> H(+) + 5-Formyltetrahydrofolate in the intracellular. S-Aminomethyldihydrolipoylprotein:(6S)-tetrahydrofolate aminomethyltransferase (ammonia-forming) (EC 2.1.2.10), encoded by Tsac_2342. KEGG R02300.
- (6S)-5,6,7,8-tetrahydrofolate + N-formylmethionyl-tRNA(fMet) <-> 10-formyltetrahydrofolate(2-) + Met-tRNA(Met) in the intracellular. 10-Formyltetrahydrofolate:L-methionyl-tRNA N-formyltransferase (EC 2.1.2.9), encoded by Tsac_1720. KEGG R03940.
- H2O + (6R)-5,10-methenyltetrahydrofolate <-> H(+) + 10-formyltetrahydrofolate(2-) in the intracellular. 5,10-Methenyltetrahydrofolate 5-hydrolase (decyclizing) (EC 3.5.4.9, 6.3.4.3), encoded by Tsac_1928. KEGG R01655.
- ATP + formate + (6S)-5,6,7,8-tetrahydrofolate <-> 10-formyltetrahydrofolate(2-) + ADP + phosphate in the intracellular. Formate:tetrahydrofolate ligase (ADP-forming) (EC 3.5.4.9, 6.3.4.3), encoded by Tsac_0941 or Tsac_2578 or Tsac_2579. KEGG R00943.
- glycine + 5-formimidoyltetrahydrofolate(2-) <-> N-formimidoylglycine zwitterion + (6S)-5,6,7,8-tetrahydrofolate in the intracellular. 5-Formiminotetrahydrofolate:glycine N-formiminotransferase (EC 2.1.2.4), encoded by Tsac_0044. KEGG R02729.
- D-alanine zwitterion + (6R)-5,10-methylenetetrahydrofolate + H2O <-> 2-methylserine zwitterion + (6S)-5,6,7,8-tetrahydrofolate in the intracellular. 5,10-Methylenetetrahydrofolate:D-alanine 2-hydroxymethyltransferase (EC 2.1.2.7), encoded by Tsac_1185 or Tsac_2342. KEGG R01225.
- (6R)-5,10-methylenetetrahydrofolate + NADP(+) <-> (6R)-5,10-methenyltetrahydrofolate + NADPH in the intracellular. 5,10-methylenetetrahydrofolate:NADP+ oxidoreductase (EC 1.5.1.5), encoded by Tsac_1928. KEGG R01220.
- (6R)-5,10-methylenetetrahydrofolate + NAD(+) <-> NADH(2-) + (6R)-5,10-methenyltetrahydrofolate in the intracellular. 5,10-methylenetetrahydrofolate:NAD+ oxidoreductase (EC 1.5.1.15, 1.5.1.5), encoded by Tsac_1928. KEGG R01218.

Genes: Tsac_2579, Tsac_0941, Tsac_2578, Tsac_1185, Tsac_2342, Tsac_1397, Tsac_2377, Tsac_0044, Tsac_1928, Tsac_1720